Pathway: Nonribosomal peptide structures - Nocardia arthritidis
KEGG pathway nah01054
Organism: Nocardia arthritidis (Prokaryotes > Bacteria > Actinomycetota > Nocardia)
Projected from a reference pathway through KEGG orthologs, so not all of it need apply to this organism.
Class: Metabolism > Metabolism of terpenoids and polyketides

## Genes
* F5544_38990: amino acid racemase [K01779; EC 5.1.1.13]

## Compounds on the reference map, across all species
L-Serine; Viomycin; Bleomycin B2; Microcystin LR; Gramicidin S; Pristinamycin IA; Mycosubtilin; Tyrocidine; Fengycin; Surfactin; Lichenysin D; Iturin A; Bacillomycin D; Syringomycin; Bacitracin A; Aminomalonyl-[acp]; Colibactin
